L-lysine degradation via saccharopine pathway in Mucilaginibacter ginsenosidivorax

Class: Amino-acid degradation. Proteins placed by automatic annotation (unreviewed entries).

Sub-pathway: glutaryl-CoA from L-lysine
Step 6 of 6: dihydrolipoyllysine-residue succinyltransferase (EC 2.3.1.61). Genes: odhB (FSB76_07870, A0A5B8VW81)
  N(6)-[(R)-dihydrolipoyl]-L-lysyl-[protein] + succinyl-CoA = N(6)-[(R)-S(8)-succinyldihydrolipoyl]-L-lysyl-[protein] + CoA [RHEA:15213]
